L-proline degradation into L-glutamate in Salinisphaera japonica YTM-1

Class: Amino-acid degradation. Proteins placed by automatic annotation (unreviewed entries).

Sub-pathway: L-glutamate from L-proline
Step 2 of 2: L-glutamate gamma-semialdehyde dehydrogenase (EC 1.2.1.88); proline dehydrogenase (EC 1.5.5.2). Genes: SAJA_02735 (A0A423Q081)
  L-glutamate 5-semialdehyde + NAD(+) + H2O = L-glutamate + NADH + 2 H(+) [RHEA:30235]
  L-proline + a quinone = (S)-1-pyrroline-5-carboxylate + a quinol + H(+) [RHEA:23784]
